# Protein homeostasis > protein quality control > ER Quality Control (ERQC) machinery > BiP chaperone system > co-chaperone (P58/ERdj6)

Organism: Acer truncatum
Source: MapMan bin assignment (PLAZA 5.0)

Genes assigned to this bin (1):
- Atru.chr8.1881

Identifier: 19.1.1.2.3
Parent bin: Protein homeostasis > protein quality control > ER Quality Control (ERQC) machinery > BiP chaperone system
